Pyruvate metabolism in Agarivorans albus MKT 106
Subsystem of EMBL GEMs Agarivorans albus MKT 106, a genome-scale metabolic model of Agarivorans albus MKT 106. It holds 10 reactions and 12 genes.
The model file names no subsystems; reactions are grouped by the subsystem or pathway that their identifiers have in BiGG, VMH, KEGG or MetaCyc, so a group may be only a fragment of its pathway.

1. Acetate kinase, EC 2.7.2.15
   Acetate + ATP <=> Acetyl phosphate + ADP  (cytosol)
   Genes: WP_016401892.1 or WP_016403694.1

2. Phosphotransacetylase, EC 2.3.1.8
   Acetyl-CoA + Phosphate <=> Acetyl phosphate + CoA  (cytosol)
   Genes: WP_040307631.1

3. Acetyl-CoA synthetase, EC 6.2.1.1
   Acetate + ATP + CoA => Acetyl-CoA + AMP + Diphosphate  (cytosol)
   Genes: WP_016402056.1

4. Acetaldehyde dehydrogenase (acetylating), EC 1.2.1.10
   Acetaldehyde + CoA + NAD+ <=> Acetyl-CoA + H+ + NADH  (cytosol)
   Genes: WP_016402736.1

5. Acetaldehyde dehydrogenase
   Acetyl-CoA + 2 H+ + 2 NADH => CoA + Ethanol + 2 NAD+  (cytosol)
   Genes: WP_016402736.1

6. Alcohol dehydrogenase (ethanol), EC 1.1.1.71
   Ethanol + NAD+ <=> Acetaldehyde + H+ + NADH  (cytosol)
   Genes: WP_016400652.1 or WP_016402736.1 or WP_016404006.1

7. Alcohol dehydrogenase  reverse rxn  acetaldehyde   ethanol, EC 1.1.1.71
   Acetaldehyde + H+ + NADH => Ethanol + NAD+  (cytosol)
   Genes: WP_016404006.1

8. D-lactate dehydrogenase, EC 1.1.1.28
   D-Lactate + NAD+ <=> H+ + NADH + Pyruvate  (cytosol)
   Genes: WP_016401791.1

9. Pyruvate formate lyase, EC 2.3.1.54
   CoA + Pyruvate => Acetyl-CoA + Formate  (cytosol)
   Genes: WP_016400854.1 or (WP_016400854.1 and WP_040307632.1) or (WP_016403701.1 and WP_040307632.1) or (WP_016400854.1 and WP_016403701.1 and WP_040307632.1)

10. Oxaloacetate decarboxylase, EC 4.1.1.3
   H+ + Oxaloacetate => CO2 + Pyruvate  (cytosol)
   Genes: WP_016403223.1

Genes: WP_016402736.1, WP_016401892.1, WP_016403694.1, WP_016402056.1, WP_016404006.1, WP_016400652.1, WP_016401791.1, WP_016403223.1, WP_016400854.1, WP_040307632.1, WP_016403701.1, WP_040307631.1